AMP biosynthesis via de novo pathway in Chauna torquata

Class: Purine metabolism. Proteins placed by automatic annotation (unreviewed entries).

Sub-pathway: AMP from IMP
Step 2 of 2: adenylosuccinate lyase (EC 4.3.2.2). Genes: Adsl (CHATOR_R07833, A0A7L0JZ41)
  N(6)-(1,2-dicarboxyethyl)-AMP = fumarate + AMP [RHEA:16853]
  (2S)-2-[5-amino-1-(5-phospho-beta-D-ribosyl)imidazole-4-carboxamido]succinate = 5-amino-1-(5-phospho-beta-D-ribosyl)imidazole-4-carboxamide + fumarate [RHEA:23920]
